Organism: Acidithiobacillus caldus SM-1. Proteins placed by automatic annotation (unreviewed entries).

Member: ribonucleoside-diphosphate reductase (EC 1.17.4.1). Genes: Atc_2120 (F9ZRY3), Atc_2530 (F9ZSD3), Atc_2529 (F9ZSG6), Atc_m242 (F9ZUF4)
  a 2'-deoxyribonucleoside 5'-diphosphate + [thioredoxin]-disulfide + H2O = a ribonucleoside 5'-diphosphate + [thioredoxin]-dithiol [RHEA:23252]

Pathway: DNA replication (genetic information processing) in Acidithiobacillus caldus SM-1.
